Vitamin B12 metabolism in Fusobacterium nucleatum subsp vincentii ATCC 49256
Subsystem of AGORA2 Fusobacterium nucleatum subsp vincentii ATCC 49256, a genome-scale metabolic model of Fusobacterium nucleatum subsp vincentii ATCC 49256, version 2.01. It holds 24 reactions and 15 genes.

1. Cobinamide adenyltransferase, EC 2.5.1.17
   ATP + Cobinamide + H+ <=> Adenosyl cobinamide + triphosphate(5-)  (cytosol)
   Genes: Fusobacterium_nucleatum_subsp_vincentii_ATCC_49256.RAST.CDS.609
   MetaNetX MNXR81868

2. Adenosyl cobinamide kinase, EC 2.7.1.156
   Adenosyl cobinamide + ATP => Adenosyl cobinamide phosphate + ADP + H+  (cytosol)
   Genes: Fusobacterium_nucleatum_subsp_vincentii_ATCC_49256.RAST.CDS.251
   MetaNetX MNXR81559

3. Adenosyl cobinamide phosphate guanyltransferase, EC 2.7.1.156
   Adenosyl cobinamide phosphate + GTP + H+ => Adenosine-GDP-cobinamide + Diphosphate  (cytosol)
   Genes: Fusobacterium_nucleatum_subsp_vincentii_ATCC_49256.RAST.CDS.251
   MetaNetX MNXR356

4. Adenosylcobalamin 5-phosphate synthase, EC 3.1.3.73
   Adenosine-GDP-cobinamide + N1-(alpha-D-ribosyl)-5,6-dimethylbenzimidazole => Adenosylcobalamin + GMP + H+  (cytosol)
   Genes: Fusobacterium_nucleatum_subsp_vincentii_ATCC_49256.RAST.CDS.250
   MetaNetX MNXR81563

5. Adenosyl cobinamide kinase (GTP), EC 2.7.1.156
   Adenosyl cobinamide + GTP => Adenosyl cobinamide phosphate + GDP + H+  (cytosol)
   Genes: Fusobacterium_nucleatum_subsp_vincentii_ATCC_49256.RAST.CDS.251
   MetaNetX MNXR85460

6. precorrin-8X methylmutase, EC 5.4.1.2
   cobalt-precorrin 8 <=> Cobyrinate  (cytosol)
   Genes: Fusobacterium_nucleatum_subsp_vincentii_ATCC_49256.RAST.CDS.880
   MetaNetX MNXR82041

7. Oxygen Independent coproporphyrinogen-III oxidase, EC 1.3.99.22
   2 S-Adenosyl-L-methionine + Coproporphyrinogen III => 2 CO2 + 2 5-Deoxyadenosine + 2 L-methionine + Protoporphyrinogen IX  (cytosol)
   MetaNetX MNXR1273

8. cob(I)yrinic acid a,c-diamide adenosyltransferase, EC 2.5.1.17
   ATP + Cob(I)yrinate a,c diamide + H+ => Adenosyl cobyrinate diamide + triphosphate(5-)  (cytosol)
   Genes: Fusobacterium_nucleatum_subsp_vincentii_ATCC_49256.RAST.CDS.609
   MetaNetX MNXR82082

9. adenosylcobyric acid synthase (glutamine-hydrolysing), EC 6.3.5.10
   Adenosyl cobyrinate diamide + 4 ATP + 4 L-glutamine + 4 H2O => adenosyl-cobyric acid + 4 ADP + 4 L-glutamate + 4 H+ + 4 phosphate  (cytosol)
   Genes: Fusobacterium_nucleatum_subsp_vincentii_ATCC_49256.RAST.CDS.873 or Fusobacterium_nucleatum_subsp_vincentii_ATCC_49256.RAST.CDS.744
   MetaNetX MNXR81554

10. adenosylcobinamide-phosphate synthase, EC 6.3.1.10
   adenosyl-cobyric acid + 1-Aminopropan-2-ol + ATP => Adenosyl cobinamide + ADP + H+ + phosphate  (cytosol)
   Genes: Fusobacterium_nucleatum_subsp_vincentii_ATCC_49256.RAST.CDS.875
   MetaNetX MNXR81553

11. adenosylcobinamide-phosphate synthase, EC 6.3.1.10
   adenosyl-cobyric acid + D-1-Aminopropan-2-ol O-phosphate + ATP => Adenosyl cobinamide phosphate + ADP + H+ + phosphate  (cytosol)
   Genes: Fusobacterium_nucleatum_subsp_vincentii_ATCC_49256.RAST.CDS.875
   MetaNetX MNXR469

12. precorrin-3B C17-methyltransferase, EC 2.1.1.131
   S-Adenosyl-L-methionine + Precorrin 3B => S-Adenosyl-L-homocysteine + 3 H+ + Precorrin 4  (cytosol)
   Genes: Fusobacterium_nucleatum_subsp_vincentii_ATCC_49256.RAST.CDS.1145
   MetaNetX MNXR4114

13. S adenosyl L methionine precorrin 1 C methyltransferase
   S-Adenosyl-L-methionine + Precorrin 1 <=> S-Adenosyl-L-homocysteine + dihydrosirohydrochlorin  (cytosol)
   Genes: Fusobacterium_nucleatum_subsp_vincentii_ATCC_49256.RAST.CDS.555
   MetaNetX MNXR6043

14. S adenosyl L methionine uroporphyrinogen III C methyltransferase
   S-Adenosyl-L-methionine + Uroporphyrinogen III <=> S-Adenosyl-L-homocysteine + H+ + Precorrin 1  (cytosol)
   Genes: Fusobacterium_nucleatum_subsp_vincentii_ATCC_49256.RAST.CDS.555
   MetaNetX MNXR5475

15. precorrin-2 C20-methyltransferase, EC 2.1.1.130
   S-Adenosyl-L-methionine + dihydrosirohydrochlorin => S-Adenosyl-L-homocysteine + H+ + Precorrin 3 A  (cytosol)
   Genes: Fusobacterium_nucleatum_subsp_vincentii_ATCC_49256.RAST.CDS.893
   MetaNetX MNXR4115

16. precorrin-4 C11-methyltransferase, EC 2.1.1.133
   S-Adenosyl-L-methionine + Precorrin 4 => S-Adenosyl-L-homocysteine + H+ + Precorrin 5  (cytosol)
   Genes: Fusobacterium_nucleatum_subsp_vincentii_ATCC_49256.RAST.CDS.894
   MetaNetX MNXR4113

17. precorrin-8X methylmutase, EC 5.4.1.2
   H+ + Precorrin 8 => Hydrogenobyrinate  (cytosol)
   Genes: Fusobacterium_nucleatum_subsp_vincentii_ATCC_49256.RAST.CDS.880
   MetaNetX MNXR83577

18. alpha-ribazole 5-phosphate phosphatase, EC 3.1.3.-
   N1-(5-Phospho-alpha-D-ribosyl)-5,6-dimethylbenzimidazole + H2O => phosphate + N1-(alpha-D-ribosyl)-5,6-dimethylbenzimidazole  (cytosol)
   Genes: Fusobacterium_nucleatum_subsp_vincentii_ATCC_49256.RAST.CDS.249
   MetaNetX MNXR4671

19. sirohydrochlorin cobaltochelatase, irreversible, EC 4.99.1.3
   Co2+ + sirohydrochlorin => cobalt-precorrin 2 + H+  (cytosol)
   Genes: Fusobacterium_nucleatum_subsp_vincentii_ATCC_49256.RAST.CDS.981
   MetaNetX MNXR85382

20. precorrin-2 C20-methyltransferase, EC 2.1.1.130
   S-Adenosyl-L-methionine + cobalt-precorrin 2 => S-Adenosyl-L-homocysteine + cobalt-precorrin 3 + H+  (cytosol)
   Genes: Fusobacterium_nucleatum_subsp_vincentii_ATCC_49256.RAST.CDS.893
   MetaNetX MNXR82029

21. precorrin-3B C17-methyltransferase, EC 2.1.1.131
   S-Adenosyl-L-methionine + cobalt-precorrin 3 => S-Adenosyl-L-homocysteine + cobalt-precorrin 4  (cytosol)
   Genes: Fusobacterium_nucleatum_subsp_vincentii_ATCC_49256.RAST.CDS.1145
   MetaNetX MNXR68567

22. precorrin-4 C11-methyltransferase, EC 2.1.1.133
   S-Adenosyl-L-methionine + cobalt-precorrin 4 => S-Adenosyl-L-homocysteine + cobalt-precorrin 5 + H+  (cytosol)
   Genes: Fusobacterium_nucleatum_subsp_vincentii_ATCC_49256.RAST.CDS.894
   MetaNetX MNXR68568

23. sirohydrochlorin ferrochelatase, EC 2.1.1.107, 1.3.1.76, 4.99.1.4
   Fe2+ + sirohydrochlorin => 3 H+ + Siroheme  (cytosol)
   Genes: Fusobacterium_nucleatum_subsp_vincentii_ATCC_49256.RAST.CDS.1991 or Fusobacterium_nucleatum_subsp_vincentii_ATCC_49256.RAST.CDS.981
   MetaNetX MNXR69900

24. threonine-phosphate decarboxylase, EC 4.1.1.81
   H+ + L-Threonine O-3-phosphate => D-1-Aminopropan-2-ol O-phosphate + CO2  (cytosol)
   Genes: Fusobacterium_nucleatum_subsp_vincentii_ATCC_49256.RAST.CDS.877
   MetaNetX MNXR5061

Genes: Fusobacterium_nucleatum_subsp_vincentii_ATCC_49256.RAST.CDS.251, Fusobacterium_nucleatum_subsp_vincentii_ATCC_49256.RAST.CDS.875, Fusobacterium_nucleatum_subsp_vincentii_ATCC_49256.RAST.CDS.873, Fusobacterium_nucleatum_subsp_vincentii_ATCC_49256.RAST.CDS.744, Fusobacterium_nucleatum_subsp_vincentii_ATCC_49256.RAST.CDS.250, Fusobacterium_nucleatum_subsp_vincentii_ATCC_49256.RAST.CDS.609, Fusobacterium_nucleatum_subsp_vincentii_ATCC_49256.RAST.CDS.893, Fusobacterium_nucleatum_subsp_vincentii_ATCC_49256.RAST.CDS.1145, Fusobacterium_nucleatum_subsp_vincentii_ATCC_49256.RAST.CDS.894, Fusobacterium_nucleatum_subsp_vincentii_ATCC_49256.RAST.CDS.880, Fusobacterium_nucleatum_subsp_vincentii_ATCC_49256.RAST.CDS.555, Fusobacterium_nucleatum_subsp_vincentii_ATCC_49256.RAST.CDS.249, Fusobacterium_nucleatum_subsp_vincentii_ATCC_49256.RAST.CDS.981, Fusobacterium_nucleatum_subsp_vincentii_ATCC_49256.RAST.CDS.1991, Fusobacterium_nucleatum_subsp_vincentii_ATCC_49256.RAST.CDS.877